Organism: Aquincola tertiaricarbonis RN12, genome GCF_023573145.1 (Betaproteobacteria); 7 of 7 orthologous groups of one pathway present.

- SsuD, Pyrimidine monooxygenase RutA (COG2141; EC 1.14.99.46): MW290_RS09230 (WP_250196634.1, 390 aa), MW290_RS09350 (WP_250194397.1, 455 aa), MW290_RS09390 (WP_250194405.1, 450 aa), MW290_RS09465 (WP_250194419.1, 446 aa), MW290_RS09535 (WP_250194433.1, 365 aa), MW290_RS11295 (WP_250194757.1, 331 aa), MW290_RS15635 (WP_250198650.1, 331 aa)
- PncA, Ureidoacrylate amidohydrolase (COG1335; EC 3.5.1.110): MW290_RS00115 (WP_250195332.1, 217 aa), MW290_RS07190 (WP_250196568.1, 224 aa), MW290_RS16250 (WP_250198760.1, 242 aa), MW290_RS16935 (WP_250198881.1, 185 aa), MW290_RS21260 (WP_250199666.1, 280 aa), MW290_RS21545 (WP_250199722.1, 177 aa)
- RidA, Enamine deaminase RidA (COG0251; EC 3.5.99.10): MW290_RS11490 (WP_310740077.1, 154 aa), MW290_RS20095 (WP_250199455.1, 115 aa), MW290_RS23965 (WP_250196859.1, 127 aa), MW290_RS26520 (WP_250197343.1, 156 aa), MW290_RS29050 (WP_310740136.1, 155 aa)
- NfnB, Malonic semialdehyde reductase (COG0778; EC 1.1.1.298): MW290_RS19140 (WP_250199285.1, 211 aa), MW290_RS19435 (WP_250199336.1, 237 aa), MW290_RS22925 (WP_250199960.1, 196 aa), MW290_RS23815 (WP_250196832.1, 275 aa)
- YdfG, 3-hydroxy acid dehydrogenase (COG4221; 1.1.1.298;EC 1.1.1.381): MW290_RS10275 (WP_250194568.1, 247 aa), MW290_RS13635 (WP_250195194.1, 242 aa), MW290_RS14425 (WP_250198420.1, 251 aa), MW290_RS17105 (WP_250198913.1, 261 aa), MW290_RS19275 (WP_250199309.1, 242 aa), MW290_RS19895 (WP_250199423.1, 305 aa)
- RutF, NADH-flavin reductase (COG1853; EC 1.5.1.42): MW290_RS06650 (WP_250196468.1, 190 aa), MW290_RS07180 (WP_250196566.1, 197 aa), MW290_RS07510 (WP_250194059.1, 215 aa), MW290_RS07585 (WP_250194073.1, 172 aa), MW290_RS13560 (WP_250195180.1, 210 aa), MW290_RS14455 (WP_250198424.1, 209 aa), MW290_RS24890 (WP_250197036.1, 181 aa)
- UraA, Xanthine/uracil permease (COG2233): MW290_RS21965 (WP_250199802.1, 427 aa), MW290_RS26685 (WP_250197383.1, 478 aa)

Pathway or system: Pyrimidine degradation.
